Organism: Thermosulfurimonas marina SU872, genome GCF_012317585.1 (Thermodesulfobacteriota); 6 of 10 orthologous groups of one pathway present.

- ThrA, Homoserine dehydrogenase (COG0460; EC 1.1.1.3): FVE67_RS02800 (WP_168719149.1, 429 aa)
  (1) L-homoserine + NAD(+) = L-aspartate 4-semialdehyde + NADH + H(+). (2) L-homoserine + NADP(+) = L-aspartate 4-semialdehyde + NADPH + H(+)
- MET2, Homoserine O-acetyltransferase (COG2021; EC 2.3.1.31): FVE67_RS00780 (WP_168718774.1, 390 aa)
  L-homoserine + acetyl-CoA = O-acetyl-L-homoserine + CoA
- MET17, O-acetylhomoserine sulfhydrylase (COG2873; EC 2.5.1.49): FVE67_RS00775 (WP_168718773.1, 417 aa)
  O-acetyl-L-homoserine + methanethiol = L-methionine + acetate + H(+)
- MetE, Methionine synthase II (cobalamin-independent) (COG0620; EC 2.1.1.14): FVE67_RS00290 (WP_168718682.1, 354 aa)
  5-methyltetrahydropteroyltri-L-glutamate + L-homocysteine = tetrahydropteroyltri-L-glutamate + L-methionine
- MetH2, Methionine synthase I, cobalamin-binding domain (COG1410; EC 2.1.1.13): FVE67_RS00220 (WP_168718670.1, 298 aa)
  (6S)-5-methyl-5,6,7,8-tetrahydrofolate + L-homocysteine = (6S)-5,6,7,8-tetrahydrofolate + L-methionine
- MetK, S-adenosylmethionine synthetase (COG0192; EC 2.5.1.6): FVE67_RS00660 (WP_168718755.1, 386 aa)
  L-methionine + ATP + H2O = S-adenosyl-L-methionine + phosphate + diphosphate
Not found in this genome: MetA (COG1897), MetC (COG0626), MetH1 (COG0646), MetK2 (COG1812)

Pathway or system: Methionine biosynthesis.
